# Vesicle trafficking > post-Golgi trafficking > clathrin coated vesicle (CCV) machinery > CCV accessory factor activities > clathrin assembly protein (PICALM9)

Organism: Petunia axillaris
Source: MapMan bin assignment (PLAZA 5.0)

Genes assigned to this bin (2):
- Peaxi162Scf00033g00202
- Peaxi162Scf00337g00002

Identifier: 22.3.1.8.5
Parent bin: Vesicle trafficking > post-Golgi trafficking > clathrin coated vesicle (CCV) machinery > CCV accessory factor activities
